Target: Tac1
Organism: Mus musculus (translated from human by orthology)
Identifier: P41539
Protein name: Protachykinin-1

Regulation collected from pathway and interaction resources:
Nfkb1 (Nuclear factor NF-kappa-B p105 subunit) induces transcription of Tac1 [PAZAR, TFactS; PMID 17277111, 17709376]
Rela (Transcription factor p65) induces transcription of Tac1 [PAZAR, TFactS; PMID 17277111, 17709376]
Usf1 (Upstream stimulatory factor 1) induces transcription of Tac1 [ExTRI, NTNU.Curated; PMID 20690045, 7654175]
Creb1 (Cyclic AMP-responsive element-binding protein 1) induces transcription of Tac1 [ExTRI, NTNU.Curated; PMID 16515544]
Crem (cAMP-responsive element modulator) regulates transcription of Tac1 [PAZAR; PMID 11160316]
Sp1 induces transcription of Tac1 [ExTRI, NTNU.Curated, TFactS; PMID 7632730]